A KEGG organism pathway
Organism: Grus americana (Whooping crane) (Eukaryotes > Animals > Birds > other Neoaves)
The steps and any description are KEGG's general ones. This genome's genes are matched to them by orthology.
Only part of this genome's gene assignments is listed here.

## Interactions and regulation (reference wiring, genes placed by orthology)
- L-Noradrenaline activates ADRB1 and ADRB2.
- ADRB1 activates GNAS.
- GNAS activates ADCY1 group (ADCY1, ADCY2, ADCY3, ADCY5, ADCY6, ADCY7, ADCY8, ADCY9).
- ADCY1 group activates RAPGEF3/RAPGEF4.
- ADRB2 activates GNAS and GNAI3/GNAI1/GNAI2.
- GNAI3/GNAI1/GNAI2 activates MAPK1 and PIK3CG/PIK3R6/PIK3R5.
- PIK3CG/PIK3R6/PIK3R5 activates AKT2/AKT3/AKT1.
- L-Adrenaline activates ADRB1 and ADRB2.
- Isoproterenol activates ADRB1 and ADRB2.
- KCNK2 binds POPDC2/POPDC3.
- 3',5'-Cyclic AMP activates PRKACB and POPDC2/POPDC3.
- PRKACB activates ATP1B3 group (ATP1B3, ATP1B1, ATP1B4, FXYD2), SLC9A1, KCNQ1/KCNE1/129215548 [KCNQ1], ATP2B4 group (ATP2B4, ATP2B3, ATP2B1, ATP2B2), SLC8A1/SLC8A3, SCN4B/129202889 [SCN5A], CACNA1C group (CACNA1C, CACNA1D, CACNA1S, CACNA2D1, CACNA2D2, CACNA2D3, CACNA2D4, CACNG1, CACNG3, CACNG4, CACNG5), RYR2, PLN, PPP1R1A and CREB1 group (CREB1, ATF2, ATF4, CREB3L3, CREB3L1, CREB3L2, CREB5) by phosphorylation.
- PLN binds ATP2A2/ATP2A3.
- PPP1R1A inhibits PPP1CB/PPP1CA/PPP1CC.
- PPP1CB/PPP1CA/PPP1CC activates PLN by dephosphorylation.
- PPP2CB group (PPP2CB, PPP2CA, PPP2R1A, PPP2R2A, PPP2R2C, PPP2R2D, PPP2R2B, PPP2R3B, PPP2R3C, PPP2R3A, PPP2R5D, PPP2R5A, PPP2R5C, PPP2R5E) inhibits CACNA1C group and RYR2 by dephosphorylation.
- Calcium cation activates CALM3 group (CALM3, CALM2, CALM1, CALML4, 129214192 [CALM]) and RYR2.
- CALM3 group activates CAMK2D/CAMK2G/CAMK2A.
- CAMK2D/CAMK2G/CAMK2A activates SCN4B/129202889 [SCN5A], CACNA1C group and RYR2 by phosphorylation.
- PPP1CB/PPP1CA/PPP1CC inhibits CACNA1C group and RYR2 by dephosphorylation.
- PPP2CB group inhibits PPP1R1A by dephosphorylation.
- CREM inhibits BCL2 and CREB1 group.
- AGTR1/AGTR2 activates 129199427 [GNAQ].
- 129199427 [GNAQ] activates PLCB1/PLCB4/PLCB2.
- PLCB1/PLCB4/PLCB2 activates Diacylglycerol and D-myo-Inositol 1,4,5-trisphosphate.
- Diacylglycerol activates PRKCA.
- PRKCA activates PPP1R1A by phosphorylation.
- PRKCA activates MAPK1.
- L-Noradrenaline activates ADRA1A/ADRA1B/ADRA1D.
- ADRA1A/ADRA1B/ADRA1D activates 129199427 [GNAQ].
- L-Adrenaline activates ADRA1A/ADRA1B/ADRA1D.
- TPM2/TPM4 binds ACTC1.
- ACTC1 binds MYL2 group (MYL2, MYL3, 129200192 [MYH6_7], 129195338 [MYL4]).
- Calcium cation activates PRKCA.

## Genes
- FXYD2 (129196099): sodium/potassium-transporting ATPase subunit gamma (FXYD domain-containing ion transport regulator 2) [K01538]
- ATP1B3 (129210313): sodium/potassium-transporting ATPase subunit beta [K01540]
- ATP1B1 (129210524): sodium/potassium-transporting ATPase subunit beta [K01540]
- ATP1B4 (129211739): sodium/potassium-transporting ATPase subunit beta [K01540]
- BCL2 (129203327): apoptosis regulator Bcl-2 [K02161]
- CALM3 (129200152): calmodulin [K02183]
- CALM2 (129204339): calmodulin [K02183]
- CALM1 (129206590): calmodulin [K02183]
- CALML4 (129210725): calmodulin [K02183]
- 129214192: calmodulin [K02183]
- PRKCA (129214644): classical protein kinase C alpha type [K02677; EC 2.7.11.13]
- PPP2R1A (129197040): serine/threonine-protein phosphatase 2A regulatory subunit A [K03456]
- ADRA1A (129196731): adrenergic receptor alpha-1A [K04135]
- ADRA1B (129212920): adrenergic receptor alpha-1B [K04136]
- ADRA1D (129206407): adrenergic receptor alpha-1D [K04137]
- ADRB1 (129209045): adrenergic receptor beta-1 [K04141]
- ADRB2 (129212692): adrenergic receptor beta-2 [K04142]
- AGTR1 (129210115): angiotensin II receptor type 1 [K04166]
- AGTR2 (129212039): angiotensin II receptor type 2 [K04167]
- PRKACB (129209261): protein kinase A [K04345; EC 2.7.11.11]
- RAPGEF4 (129208340): Rap guanine nucleotide exchange factor 4 [K04351]
- PPP2R2A (129196634): serine/threonine-protein phosphatase 2A regulatory subunit B [K04354]
- PPP2R2C (129205793): serine/threonine-protein phosphatase 2A regulatory subunit B [K04354]
- PPP2R2D (129209063): serine/threonine-protein phosphatase 2A regulatory subunit B [K04354]
- PPP2R2B (129212909): serine/threonine-protein phosphatase 2A regulatory subunit B [K04354]
- MAPK1 (129214000): mitogen-activated protein kinase 1/3 [K04371; EC 2.7.11.24]
- ATF4 (129196667): cyclic AMP-dependent transcription factor ATF-4 [K04374]
- PPP2CB (129205868): serine/threonine-protein phosphatase 2A catalytic subunit [K04382; EC 3.1.3.16]
- PPP2CA (129212583): serine/threonine-protein phosphatase 2A catalytic subunit [K04382; EC 3.1.3.16]
- ATF2 (129207934): cyclic AMP-dependent transcription factor ATF-2 [K04450]
- AKT2 (129198646): RAC serine/threonine-protein kinase [K04456; EC 2.7.11.1]
- AKT3 (129204010): RAC serine/threonine-protein kinase [K04456; EC 2.7.11.1]
- AKT1 (129206591): RAC serine/threonine-protein kinase [K04456; EC 2.7.11.1]
- CAMK2D (129206491): calcium/calmodulin-dependent protein kinase (CaM kinase) II [K04515; EC 2.7.11.17]
- CAMK2G (129209036): calcium/calmodulin-dependent protein kinase (CaM kinase) II [K04515; EC 2.7.11.17]
- CAMK2A (129212642): calcium/calmodulin-dependent protein kinase (CaM kinase) II [K04515; EC 2.7.11.17]
- GNAI3 (129196324): guanine nucleotide-binding protein G(i) subunit alpha [K04630]
- GNAI1 (129207511): guanine nucleotide-binding protein G(i) subunit alpha [K04630]
- GNAI2 (129211352): guanine nucleotide-binding protein G(i) subunit alpha [K04630]
- GNAS (129214043): guanine nucleotide-binding protein G(s) subunit alpha [K04632]
- 129199427: guanine nucleotide-binding protein G(q) subunit alpha [K04634]
- 129202889: voltage-gated sodium channel type V alpha [K04838]
- SCN4B (129196134): voltage-gated sodium channel type IV beta [K04848]
- CACNA1C (129211641): voltage-dependent calcium channel L type alpha-1C [K04850]
- CACNA1D (129211140): voltage-dependent calcium channel L type alpha-1D [K04851]
- CACNA1S (129196363): voltage-dependent calcium channel L type alpha-1S [K04857]
- CACNA2D1 (129213743): voltage-dependent calcium channel alpha-2/delta-1 [K04858]
- CACNA2D2 (129211436): voltage-dependent calcium channel alpha-2/delta-2 [K04859]
- CACNA2D3 (129211304): voltage-dependent calcium channel alpha-2/delta-3 [K04860]
- CACNA2D4 (129202987): voltage-dependent calcium channel alpha-2/delta-4 [K04861]
- CACNG1 (129214655): voltage-dependent calcium channel gamma-1 [K04866]
- CACNG3 (129213517): voltage-dependent calcium channel gamma-3 [K04868]
- CACNG4 (129214822): voltage-dependent calcium channel gamma-4 [K04869]
- CACNG5 (129214624): voltage-dependent calcium channel gamma-5 [K04870]
- KCNE1 (129211990): potassium voltage-gated channel Isk-related subfamily E member 1 [K04894]
- KCNK2 (129205274): potassium channel subfamily K member 2 [K04913]
- KCNQ1 (129207415): potassium voltage-gated channel KQT-like subfamily member 1 [K04926]
- 129215548: potassium voltage-gated channel KQT-like subfamily member 1 [K04926]
- RYR2 (129204005): ryanodine receptor 2 [K04962]
- SLC9A1 (129195859): solute carrier family 9 (sodium/hydrogen exchanger), member 1 [K05742]
- SLC8A1 (129204626): solute carrier family 8 (sodium/calcium exchanger) [K05849]
- SLC8A3 (129207448): solute carrier family 8 (sodium/calcium exchanger) [K05849]
- ATP2B4 (129196321): P-type Ca2+ transporter type 2B [K05850; EC 7.2.2.10]
- ATP2B3 (129198958): P-type Ca2+ transporter type 2B [K05850; EC 7.2.2.10]
- ATP2B1 (129208567): P-type Ca2+ transporter type 2B [K05850; EC 7.2.2.10]
- ATP2B2 (129211354): P-type Ca2+ transporter type 2B [K05850; EC 7.2.2.10]
- PLN (129204147): phospholamban [K05852]
- ATP2A2 (129213681): P-type Ca2+ transporter type 2A [K05853; EC 7.2.2.10]
- ATP2A3 (129214989): P-type Ca2+ transporter type 2A [K05853; EC 7.2.2.10]
- PLCB1 (129204454): phosphatidylinositol phospholipase C, beta [K05858; EC 3.1.4.11]
- PLCB4 (129204968): phosphatidylinositol phospholipase C, beta [K05858; EC 3.1.4.11]
- PLCB2 (129206718): phosphatidylinositol phospholipase C, beta [K05858; EC 3.1.4.11]
- CREB1 (129207923): cyclic AMP-responsive element-binding protein 1 [K05870]
- PPP1CB (129205307): serine/threonine-protein phosphatase PP1 catalytic subunit [K06269; EC 3.1.3.16]
- PPP1CA (129207426): serine/threonine-protein phosphatase PP1 catalytic subunit [K06269; EC 3.1.3.16]
- PPP1CC (129213762): serine/threonine-protein phosphatase PP1 catalytic subunit [K06269; EC 3.1.3.16]
- RAPGEF3 (129198162): Rap guanine nucleotide exchange factor 3 [K08014]
- ADCY1 (129202157): adenylate cyclase 1 [K08041; EC 4.6.1.1]
- ADCY2 (129203197): adenylate cyclase 2 [K08042; EC 4.6.1.1]
- ADCY3 (129204854): adenylate cyclase 3 [K08043; EC 4.6.1.1]
- ADCY5 (129208048): adenylate cyclase 5 [K08045; EC 4.6.1.1]
- ADCY6 (129197977): adenylate cyclase 6 [K08046; EC 4.6.1.1]
- ADCY7 (129212163): adenylate cyclase 7 [K08047; EC 4.6.1.1]
- ADCY8 (129203069): adenylate cyclase 8 [K08048; EC 4.6.1.1]
- ADCY9 (129213499): adenylate cyclase 9 [K08049; EC 4.6.1.1]
- PPP1R1A (129198057): protein phosphatase 1 regulatory subunit 1A [K08050]
- CREB5 (129203374): cyclic AMP-responsive element-binding protein 5 [K09047]
- CREB3L3 (129197469): cyclic AMP-responsive element-binding protein 3 [K09048]
- CREB3L1 (129207539): cyclic AMP-responsive element-binding protein 3 [K09048]
- CREB3L2 (129207577): cyclic AMP-responsive element-binding protein 3 [K09048]
- CREM (129202692): cAMP-responsive element modulator isoform X1 [K09052]
- MYL2 (129213785): myosin regulatory light chain 2 [K10351]
- TPM2 (129199666): tropomyosin 2 [K10374]
- TPM4 (129197210): tropomyosin 4 [K10375]
- PPP2R3B (129201891): serine/threonine-protein phosphatase 2A regulatory subunit B'' [K11583]
- PPP2R3C (129207398): serine/threonine-protein phosphatase 2A regulatory subunit B'' [K11583]
- PPP2R3A (129210091): serine/threonine-protein phosphatase 2A regulatory subunit B'' [K11583]
- PPP2R5D (129205420): serine/threonine-protein phosphatase 2A regulatory subunit B' [K11584]
- PPP2R5A (129205441): serine/threonine-protein phosphatase 2A regulatory subunit B' [K11584]
- PPP2R5C (129206664): serine/threonine-protein phosphatase 2A regulatory subunit B' [K11584]
- PPP2R5E (129207442): serine/threonine-protein phosphatase 2A regulatory subunit B' [K11584]
- ACTC1 (129206883): actin, alpha cardiac muscle [K12314]
- MYL3 (129203543): myosin light chain 3 [K12749]
- 129195338: myosin light chain 4 [K12750]
- 129200192: myosin heavy chain 6/7 [K17751]
- PIK3CG (129201430): phosphatidylinositol-4,5-bisphosphate 3-kinase catalytic subunit gamma [K21289; EC 2.7.1.153]
- PIK3R6 (129214710): phosphoinositide-3-kinase regulatory subunit 5/6 [K21290]
- PIK3R5 (129214723): phosphoinositide-3-kinase regulatory subunit 5/6 [K21290]
- POPDC2 (129210853): popeye domain-containing protein 2 [K26206]
- POPDC3 (129205071): popeye domain-containing protein 3 [K26207]

The pathway described above: Adrenergic signaling in cardiomyocytes - Grus americana (Whooping crane)
KEGG pathway game04261
Class: Organismal Systems > Circulatory system
